Organism: Mus musculus
Source: Rat Genome Database disease ontology annotations
Evidence codes: ISO sequence orthology

Genes annotated directly (1):
- Slc25a22 (solute carrier family 25 (mitochondrial carrier, glutamate), member 22): ISO from CTD; ISO from OMIM; ISO from ClinVar PMID:15592994

Disease: developmental and epileptic encephalopathy 3
A developmental and epileptic encephalopathy characterized by onset in the first months of life of erratic, typically myoclonic, refractory seizures that has material basis in homozygous or compound heterozygous mutation in the SLC25A22 gene on chromosome 11p15.
Identifier: DOID:0080440
Synonyms: DEE3; early infantile epileptic encephalopathy 3; EIEE3; neonatal myoclonic epilepsy with suppression-burst pattern; SLC25A22-RELATED DISORDER
Parent terms: is a early infantile epileptic encephalopathy; is a autosomal recessive disease; is a developmental and epileptic encephalopathy; is a early myoclonic encephalopathy
